MapMan bin: Cell wall organisation > hemicellulose > heteromannan > modification and degradation > endo-beta-1,4-mannanase
Species: Acer truncatum
Database: MapMan bin assignment (PLAZA 5.0)
Identifier: 21.2.3.2.2
Parent bin: Cell wall organisation > hemicellulose > heteromannan > modification and degradation

Genes assigned to this bin (6):
- Atru.chr6.2989
- Atru.chr8.86
- Atru.chr3.627
- Atru.chr5.828
- Atru.chr3.628
- Atru.chr13.435
